Target: Cct2
Organism: Rattus norvegicus (translated from human by orthology)
Identifier: A0A8I6GLE7

Regulation collected from pathway and interaction resources:
- A0A0G2K8Y1 acts on Cct2 [PhosphoPoint, SPIKE; PMID 14743216, 17145710]
- A6IH00 acts on Cct2 [PhosphoPoint, SPIKE; PMID 14743216, 17145710]
- Akt1 (RAC-alpha serine/threonine-protein kinase) acts on Cct2 [HPRD, PhosphoSite, SIGNOR, iPTMnet; PMID 19332537, 25342745]
- Ripk3 acts on Cct2 [PhosphoPoint, SPIKE; PMID 14743216, 17145710]
- Rps6kb1 (Ribosomal protein S6 kinase beta-1) acts on Cct2 [HPRD, PhosphoSite, REACH, SIGNOR, iPTMnet; PMID 19332537, 21440620]
- Rps6ka1 activates Cct2 [HPRD, PhosphoSite, SIGNOR, iPTMnet; PMID 21440620]
- Esr1 regulates transcription of Cct2 [HTRIdb; PMID 18414489]
- Binding partners, no direction known: A0A8I6A6N4 [HuRI, IntAct; PMID 25416956, 32296183]; Actb [HINT, HPRD; PMID 11580269, 35271311, 38307855, 10748209]; Atg10 [SPIKE; PMID 20562859]; Atg3 [SPIKE; PMID 20562859]; Bbs7 [HINT, IntAct; PMID 20080638, 22500027]; Cct4 [HINT, HuRI, IntAct; PMID 30955883, 31253771, 33836586, 33961781, 35271311, 35449234, 36493755, 37193829, 37852256, 38307855, 30021884, 32296183]; Cct5 [HINT, IntAct; PMID 30955883, 31253771, 33836586, 33961781, 35271311, 35449234, 36493755, 37193829, 37852256, 38307855, 30021884]; Cct7 [HINT, IntAct; PMID 30955883, 33836586, 33961781, 35271311, 35449234, 36493755, 37193829, 37852256, 38307855, 30021884]; Tcp1 [HINT, IntAct; PMID 33836586, 33961781, 35271311, 35449234, 36493755, 37193829, 37852256, 38307855, 30021884]; Tecpr1 [SPIKE; PMID 20562859]